# Folate transport and metabolism - Pseudarthrobacter psychrotolerans
KEGG pathway psey04981
Organism: Pseudarthrobacter psychrotolerans (Prokaryotes > Bacteria > Actinomycetota > Pseudarthrobacter)
Genes are placed on KEGG's reference pathway by orthology. The organism may not use every step.
Class: Organismal Systems > Digestive system

Genes:
* GU243_09810: dihydrofolate reductase [K00287; EC 1.5.1.3]
* GU243_11270: serine hydroxymethyltransferase [K00600; EC 2.1.2.1]
* GU243_15230: serine hydroxymethyltransferase [K00600; EC 2.1.2.1]
* GU243_22245: serine hydroxymethyltransferase [K00600; EC 2.1.2.1]
* GU243_09805: thymidylate synthase [K00560; EC 2.1.1.45]
* mmuM (GU243_05230): homocysteine S-methyltransferase [K00547; EC 2.1.1.10]
